N-acetylneuraminate degradation in Listeria aquatica FSL S10-1188

Class: Amino-sugar metabolism. Proteins placed by automatic annotation (unreviewed entries).

Sub-pathway: D-fructose 6-phosphate from N-acetylneuraminate
Step 5 of 5: glucosamine-6-phosphate deaminase (EC 3.5.99.6). Genes: nagB (MAQA_06573, W7B3P7)
  alpha-D-glucosamine 6-phosphate + H2O = beta-D-fructose 6-phosphate + NH4(+) [RHEA:12172]
